A KEGG organism pathway
Organism: Fuscovulum ytuae (Prokaryotes > Bacteria > Alphaproteobacteria > Fuscovulum)
Derived from the reference map by orthology, which does not show that the pathway is active here.
Only part of this genome's gene assignments is listed here.

Reaction sequence 1 (genes listed for only part of it):
1) UDP-N-acetyl-alpha-D-glucosamine => UDP-3-O-(3-hydroxytetradecanoyl)-N-acetylglucosamine. (3R)-3-Hydroxytetradecanoyl-[acyl-carrier protein] + UDP-N-acetyl-alpha-D-glucosamine <=> Acyl-carrier protein + UDP-3-O-(3-hydroxytetradecanoyl)-N-acetylglucosamine (R04567, EC 2.3.1.129). Catalysed by UDP-N-acetylglucosamine acyltransferase: lpxA (QF092_02440).
2) UDP-3-O-(3-hydroxytetradecanoyl)-N-acetylglucosamine => UDP-3-O-(3-hydroxytetradecanoyl)-D-glucosamine. UDP-3-O-(3-hydroxytetradecanoyl)-N-acetylglucosamine + H2O <=> UDP-3-O-(3-hydroxytetradecanoyl)-D-glucosamine + Acetate (R04587, EC 3.5.1.108). Catalysed by UDP-3-O-[3-hydroxymyristoyl] N-acetylglucosamine deacetylase: lpxC (QF092_00065).
3) UDP-3-O-(3-hydroxytetradecanoyl)-D-glucosamine => UDP-2,3-bis(3-hydroxytetradecanoyl)glucosamine. UDP-3-O-(3-hydroxytetradecanoyl)-D-glucosamine + (3R)-3-Hydroxytetradecanoyl-[acyl-carrier protein] <=> UDP-2,3-bis(3-hydroxytetradecanoyl)glucosamine + Acyl-carrier protein (R04550, EC 2.3.1.191). Catalysed by UDP-3-O-[3-hydroxymyristoyl] glucosamine N-acyltransferase: QF092_04460.
4) UDP-2,3-bis(3-hydroxytetradecanoyl)glucosamine => Lipid X. UDP-2,3-bis(3-hydroxytetradecanoyl)glucosamine + H2O <=> UMP + Lipid X (R04549, EC 3.6.1.54). Catalysed by UDP-2,3-diacylglucosamine hydrolase: lpxI (QF092_02445).
5) UDP-2,3-bis(3-hydroxytetradecanoyl)glucosamine + Lipid X => Lipid A disaccharide. UDP-2,3-bis(3-hydroxytetradecanoyl)glucosamine + Lipid X <=> UDP + Lipid A disaccharide (R04606, EC 2.4.1.182). Catalysed by lipid-A-disaccharide synthase: lpxB (QF092_02450).
6) Lipid A disaccharide => 2,3,2'3'-Tetrakis(3-hydroxytetradecanoyl)-D-glucosaminyl-1,6-beta-D-glucosamine 1,4'-bisphosphate. ATP + Lipid A disaccharide <=> ADP + 2,3,2'3'-Tetrakis(3-hydroxytetradecanoyl)-D-glucosaminyl-1,6-beta-D-glucosamine 1,4'-bisphosphate (R04657, EC 2.7.1.130). Catalysed by tetraacyldisaccharide 4'-kinase: lpxK (QF092_13070).
7) 2,3,2'3'-Tetrakis(3-hydroxytetradecanoyl)-D-glucosaminyl-1,6-beta-D-glucosamine 1,4'-bisphosphate => 3-Deoxy-D-manno-octulosonyl-lipid IV(A). 2,3,2'3'-Tetrakis(3-hydroxytetradecanoyl)-D-glucosaminyl-1,6-beta-D-glucosamine 1,4'-bisphosphate + CMP-3-deoxy-D-manno-octulosonate <=> 3-Deoxy-D-manno-octulosonyl-lipid IV(A) + CMP (R04658, EC 2.4.99.12). Catalysed by 3-deoxy-D-manno-octulosonic-acid transferase: QF092_07035, QF092_13065.
8) 3-Deoxy-D-manno-octulosonyl-lipid IV(A) => KDO2-lipid IVA. 3-Deoxy-D-manno-octulosonyl-lipid IV(A) + CMP-3-deoxy-D-manno-octulosonate <=> KDO2-lipid IVA + CMP (R05074, EC 2.4.99.13). Catalysed by 3-deoxy-D-manno-octulosonic-acid transferase: QF092_07035, QF092_13065.
9) KDO2-lipid IVA => Lauroyl-KDO2-lipid IV(A). Dodecanoyl-[acyl-carrier protein] + KDO2-lipid IVA <=> Lauroyl-KDO2-lipid IV(A) + Acyl-carrier protein (R05146, EC 2.3.1.241). Catalysed by Kdo2-lipid IVA lauroyltransferase/acyltransferase: QF092_07040.
10) Lauroyl-KDO2-lipid IV(A) => KDO2-lipid A. Reaction R05075.

Further reactions:
* 1-Dephospho-KDO2-lipid A => 1-PEtN-KDO2-lipid A. Phosphatidylethanolamine + 1-Dephospho-KDO2-lipid A <=> Diacylglycerol + 1-PEtN-KDO2-lipid A (R12202, EC 2.7.8.43). Catalysed by lipid A ethanolaminephosphotransferase: QF092_00975.
* KDO2-lipid A => KDO2-lipid A 1-(2-aminoethyl diphosphate). Phosphatidylethanolamine + KDO2-lipid A <=> Diacylglycerol + KDO2-lipid A 1-(2-aminoethyl diphosphate) (R11555, EC 2.7.8.43). Catalysed by lipid A ethanolaminephosphotransferase: QF092_00975.
* KDO2-lipid A 1-(2-aminoethyl diphosphate) => KDO2-lipid A 1,4'-bis(2-aminoethyl diphosphate). Phosphatidylethanolamine + KDO2-lipid A 1-(2-aminoethyl diphosphate) <=> Diacylglycerol + KDO2-lipid A 1,4'-bis(2-aminoethyl diphosphate) (R11557, EC 2.7.8.43). Catalysed by lipid A ethanolaminephosphotransferase: QF092_00975.
* Octadecanoyl-[acyl-carrier protein] + H. pylori KDO2-lipid IVA <=> Stearoyl-KDO2-lipid IVA + Acyl-carrier protein (R12193, EC 2.3.1.-). Catalysed by Kdo2-lipid IVA lauroyltransferase/acyltransferase: QF092_07040.
* 3-Deoxy-D-manno-octulosonyl-lipid IV(A) + CMP-3-deoxy-D-manno-octulosonate <=> Di[3-deoxy-D-manno-octulosonyl]-lipid IV(A) + CMP (R06285, EC 2.4.99.13). Catalysed by 3-deoxy-D-manno-octulosonic-acid transferase: QF092_07035, QF092_13065.

Name of this pathway: Lipopolysaccharide biosynthesis - Fuscovulum ytuae
KEGG pathway fyt00540
Class: Metabolism > Glycan biosynthesis and metabolism

Lipopolysaccharide (LPS) is the major component of the outer membrane of Gram-negative bacteria consisting of three domains: a hydrophobic anchor called lipid A, a non-repeating core oligosaccharide (OS) and a repetitive glycan polymer called O-antigen or O-polysaccharide (O-PS). The enzymes for the biosynthesis of lipid A are well conserved among Gram-negative bacterial species. The core OS connecting lipid A with O-antigen is divided into inner and outer parts. Five core types, K-12 and R1-R4, are identified in Escherichia coli, with the common inner part composed of Kdo (ketodeoxyoctulosonic acid) and Hep (heptose) residues and the outer part made of various sugar residues. O-antigen is the most variable part used for serotyping of pathogenic Escherichia coli, where about 170 types are known. All three domains are involved in toxicity, pathogenicity, antimicrobial resistance and other activities.
